Lipids in Loktanella rosea DSM 29591
Subsystem of EMBL GEMs Loktanella rosea DSM 29591, a genome-scale metabolic model of Loktanella rosea DSM 29591. It holds 6 reactions and 4 genes.
The model file names no subsystems; reactions are grouped by the subsystem or pathway that their identifiers have in BiGG, VMH, KEGG or MetaCyc, so a group may be only a fragment of its pathway.

- Acetyl-CoA + Decanoyl CoA <-> 3-Oxododecanoyl-CoA + CoA in the cytosol. Acetyl CoA C acyltransferase  decanoyl CoA (EC 2.3.1.16), no gene assigned.
- Acetyl-CoA + Dodecanoyl CoA n C120CoA <-> 3-Oxotetradecanoyl-CoA + CoA in the cytosol. Acetyl CoA C acyltransferase  dodecanoyl CoA, no gene assigned.
- O2 + 2 2-Methylbutanoyl-CoA -> 2 H2O + 2 Trans-2-Methylbut-2-enoyl-CoA in the cytosol. Acyl CoA dehydrogenase  2 methylbutnoyl CoA (EC 1.3.99.2), encoded by WP_076660910.1.
- NAD+ + Decanoyl CoA <-> Trans-Dec-2-enoyl-CoA + H+ + NADH in the cytosol. Acyl CoA dehydrogenase  decanoyl CoA (EC 1.1.1, 1.3.99.3), encoded by WP_076658186.1.
- NAD+ + Dodecanoyl CoA n C120CoA <-> H+ + NADH + Trans Dodec 2 enoyl CoA in the cytosol. Acyl CoA dehydrogenase  dodecanoyl CoA, encoded by WP_076658186.1.
- Acetyl-CoA + 17 H+ + 6 Malonyl-CoA + 12 NADPH -> 6 CO2 + 7 CoA + 5 H2O + 12 NADP+ + Tetradecanoate (n-C14:0) in the cytosol. B-ketoacyl synthetase (n-C14:0) (EC 2.3.1.41), encoded by WP_076658523.1 and WP_076658572.1.

Genes: WP_076660910.1, WP_076658186.1, WP_076658523.1, WP_076658572.1